Organism: Bordetella petrii DSM 12804, genome GCF_000067205.1 (Betaproteobacteria); 11 of 16 orthologous groups of one pathway present.

- RsmA, 16S rRNA A1518 and A1519 N6-dimethyltransferase RsmA/KsgA/DIM1 (COG0030; EC 2.1.1.182): BPET_RS03855 (WP_012247778.1, 262 aa)
  adenosine(1518)/adenosine(1519) in 16S rRNA + 4 S-adenosyl-L-methionine = N(6)-dimethyladenosine(1518)/N(6)-dimethyladenosine(1519) in 16S rRNA + 4 S-adenosyl-L-homocysteine + 4 H(+)
- RsmB, 16S rRNA C967 or C1407 C5-methylase, RsmB/RsmF family (COG0144; EC 2.1.1.176): BPET_RS14245 (WP_012249719.1, 556 aa), BPET_RS23855 (WP_012251537.1, 452 aa)
  cytidine(967) in 16S rRNA + S-adenosyl-L-methionine = 5-methylcytidine(967) in 16S rRNA + S-adenosyl-L-homocysteine + H(+)
- RsmD, 16S rRNA G966 N2-methylase RsmD (COG0742; EC 2.1.1.171): BPET_RS20155 (WP_041863099.1, 193 aa)
  guanosine(966) in 16S rRNA + S-adenosyl-L-methionine = N(2)-methylguanosine(966) in 16S rRNA + S-adenosyl-L-homocysteine + H(+)
- RsmE, 16S rRNA U1498 N3-methylase RsmE (COG1385; EC 2.1.1.193): BPET_RS18410 (WP_012250524.1, 243 aa)
  uridine(1498) in 16S rRNA + S-adenosyl-L-methionine = N(3)-methyluridine(1498) in 16S rRNA + S-adenosyl-L-homocysteine + H(+)
- RsmG, 16S rRNA G527 N7-methylase RsmG (COG0357; EC 2.1.1.170): BPET_RS25185 (WP_041864447.1, 213 aa)
  guanosine(527) in 16S rRNA + S-adenosyl-L-methionine = N(7)-methylguanosine(527) in 16S rRNA + S-adenosyl-L-homocysteine
- RmsH, 16S rRNA C1402 N4-methylase RsmH (COG0275; EC 2.1.1.199): BPET_RS03480 (WP_012247706.1, 363 aa)
  cytidine(1402) in 16S rRNA + S-adenosyl-L-methionine = N(4)-methylcytidine(1402) in 16S rRNA + S-adenosyl-L-homocysteine + H(+)
- RsmI, 16S rRNA C1402 (ribose-2'-O) methylase RsmI (COG0313; EC 2.1.1.198): BPET_RS02200 (WP_012247463.1, 312 aa), BPET_RS08890 (WP_012248671.1, 238 aa)
  cytidine(1402) in 16S rRNA + S-adenosyl-L-methionine = 2'-O-methylcytidine(1402) in 16S rRNA + S-adenosyl-L-homocysteine + H(+)
- RimM, 16S rRNA maturation factor RimM (COG0806): BPET_RS10175 (WP_012248923.1, 206 aa)
- RsuA, 16S rRNA U516 or 23S rRNA U2605 pseudouridylate synthase RsuA (COG1187; EC 5.4.99.19): BPET_RS15350 (WP_012249935.1, 243 aa), BPET_RS15895 (WP_012250040.1, 588 aa)
  uridine(516) in 16S rRNA = pseudouridine(516) in 16S rRNA
- YbeY, 16S rRNA maturation RNase YbeY (COG0319): BPET_RS18555 (WP_012250555.1, 155 aa)
- RlmE, 16S rRNA U1369 methylase RlmE/FtsJ (COG0293): BPET_RS17940 (WP_012250431.1, 211 aa)
Not found in this genome: RsmC (COG2813), IMP4 (COG2136), Nop10 (COG2260), Tsr3 (COG2042), GAR1 (COG3277)

Pathway or system: 16S rRNA modification.
